Organism: Juglans regia
Source: PlantRegMap
Method: promoter scan with the factor's binding motif, no further support

Genes with the motif in their promoter (151):
WALNUT_00000037, WALNUT_00000681, WALNUT_00001050, WALNUT_00001183, WALNUT_00001189, WALNUT_00001231, WALNUT_00001509, WALNUT_00001885, WALNUT_00002210, WALNUT_00002315, WALNUT_00002406, WALNUT_00002478, WALNUT_00002489, WALNUT_00002642, WALNUT_00002676, WALNUT_00002677, WALNUT_00003320, WALNUT_00003337, WALNUT_00003426, WALNUT_00003470, WALNUT_00003654, WALNUT_00003894, WALNUT_00004540, WALNUT_00004682, WALNUT_00004790,
WALNUT_00005067, WALNUT_00005094, WALNUT_00005095, WALNUT_00005326, WALNUT_00005340, WALNUT_00005536, WALNUT_00005699, WALNUT_00006083, WALNUT_00006931, WALNUT_00007026, WALNUT_00007249, WALNUT_00007372, WALNUT_00008087, WALNUT_00008938, WALNUT_00009242, WALNUT_00009457, WALNUT_00009616, WALNUT_00009905, WALNUT_00010034, WALNUT_00010321, WALNUT_00010732, WALNUT_00010885, WALNUT_00010997, WALNUT_00011107, WALNUT_00011161,
WALNUT_00011486, WALNUT_00011587, WALNUT_00011894, WALNUT_00012010, WALNUT_00012394, WALNUT_00012441, WALNUT_00012443, WALNUT_00012501, WALNUT_00012511, WALNUT_00012512, WALNUT_00012682, WALNUT_00012746, WALNUT_00013045, WALNUT_00013148, WALNUT_00013254, WALNUT_00013628, WALNUT_00013831, WALNUT_00014240, WALNUT_00014618, WALNUT_00014653, WALNUT_00014827, WALNUT_00014893, WALNUT_00015448, WALNUT_00016233, WALNUT_00016407,
WALNUT_00016808, WALNUT_00017011, WALNUT_00017408, WALNUT_00017583, WALNUT_00018016, WALNUT_00018226, WALNUT_00018486, WALNUT_00018503, WALNUT_00018568, WALNUT_00018585, WALNUT_00018586, WALNUT_00018798, WALNUT_00018839, WALNUT_00018954, WALNUT_00018963, WALNUT_00019090, WALNUT_00019492, WALNUT_00019598, WALNUT_00019924, WALNUT_00019933, WALNUT_00019986, WALNUT_00020061, WALNUT_00020671, WALNUT_00020716, WALNUT_00020870,
WALNUT_00020908, WALNUT_00021039, WALNUT_00021259, WALNUT_00021312, WALNUT_00021401, WALNUT_00021531, WALNUT_00021711, WALNUT_00021972, WALNUT_00022391, WALNUT_00022455, WALNUT_00022674, WALNUT_00022695, WALNUT_00022887, WALNUT_00022906, WALNUT_00023102, WALNUT_00023141, WALNUT_00023747, WALNUT_00023796, WALNUT_00023857, WALNUT_00024259, WALNUT_00024510, WALNUT_00024701, WALNUT_00024744, WALNUT_00024860, WALNUT_00025104,
WALNUT_00025342, WALNUT_00025562, WALNUT_00025941, WALNUT_00025987, WALNUT_00026258, WALNUT_00026321, WALNUT_00026911, WALNUT_00027431, WALNUT_00027756, WALNUT_00027965, WALNUT_00028064, WALNUT_00028182, WALNUT_00028580, WALNUT_00028802, WALNUT_00028986, WALNUT_00028994, WALNUT_00029336, WALNUT_00029573, WALNUT_00029673, WALNUT_00030093, WALNUT_00030273, WALNUT_00030484, WALNUT_00031089, WALNUT_00031831, WALNUT_00031862,
WALNUT_00032141

Regulon: WALNUT_00013311 targets
